A KEGG organism pathway
Organism: Sorex fumeus (smoky shrew) (Eukaryotes > Animals > Mammals > Eulipotyphla)
The steps and any description are KEGG's general ones. This genome's genes are matched to them by orthology.

Interactions and regulation (reference wiring, genes placed by orthology)
* Key: -> activation, -| inhibition, => induced expression, =| repressed expression, --- binding, -+- dissociation, ..> indirect effect, -/- lost interaction, ... state change.
* EGF group (EGF, PDGFA, PDGFB, PDGFD, PDGFC) -> EGFR/PDGFRA/PDGFRB
* EGFR/PDGFRA/PDGFRB -> GRB2; PIK3CA group (PIK3CA, PIK3CD, PIK3CB, PIK3R1, PIK3R2, PIK3R3)
* GRB2 -> SOS1/SOS2
* SOS1/SOS2 -> HRAS/KRAS/NRAS
* HRAS/KRAS/NRAS -> RAF1; RALGDS
* HRAS/KRAS/NRAS -> PLD1/PLD2; PLCG1 (indirect effect)
* RAF1 -> PLD1/PLD2; CHKB/CHKA (indirect effect)
* RAF1 -> MAP2K1/MAP2K2 (phosphorylation)
* MAP2K1/MAP2K2 -> MAPK1/MAPK3 (phosphorylation)
* MAPK1/MAPK3 -| PCYT1A/PCYT1B (phosphorylation)
* MAPK1/MAPK3 => PLA2G4A group (PLA2G4A, PLA2G4B, PLA2G4D, PLA2G4F, PLA2G4E)
* RALGDS -> MAPK10 group (MAPK10, MAPK9, TMPRSS12, MAPK8)
* RALGDS -> PLD1/PLD2; CHKB/CHKA (indirect effect)
* MAPK10 group -| PCYT1A/PCYT1B (phosphorylation)
* MAPK10 group => PLA2G4A group
* PIK3CA group -> Phosphatidylinositol-3,4,5-trisphosphate
* PIK3CA group -> CHKB/CHKA; PLD1/PLD2 (indirect effect)
* Phosphatidylinositol-3,4,5-trisphosphate -> PDPK1
* PDPK1 -> AKT3/AKT1/AKT2
* AKT3/AKT1/AKT2 -| TSC1/TSC2 (phosphorylation)
* RHEB -> MTOR
* MTOR -> RPS6KB1/RPS6KB2 (phosphorylation)
* MTOR -| EIF4EBP1 (phosphorylation)
* SP1 -> SLC5A7 group (SLC5A7, SLC44A2, SLC44A5, SLC44A4, SLC44A3, SLC22A2, SLC22A3, SLC22A4, SLC22A5, 130034641 [SLC22A1]) (indirect effect)
* HIF1A -> CHKB/CHKA (indirect effect)
* Phosphatidate -> RAF1; MTOR; PIP5K1B/PIP5K1C/PIP5K1A; RAC1 group (RAC1, RAC2, RAC3, 130029695 [RAC1])
* RAC1 group -> WASF1/WASF2/WASF3 (indirect effect)
* PIP5K1B/PIP5K1C/PIP5K1A -> WAS (indirect effect)
* JUN/FOS -> CHKB/CHKA (indirect effect)
* SP1 -> PLD1/PLD2 (indirect effect)
* SP1 -> PCYT1A/PCYT1B (indirect effect)
* Diacylglycerol -> PRKCA/PRKCB/PRKCG

Genes
* PIP5K1B (130016222): (RefSeq) phosphatidylinositol 4-phosphate 5-kinase type-1 beta [K00889; EC 2.7.1.68]
* PIP5K1C (130022043): (RefSeq) phosphatidylinositol 4-phosphate 5-kinase type-1 gamma [K00889; EC 2.7.1.68]
* PIP5K1A (130045635): (RefSeq) phosphatidylinositol 4-phosphate 5-kinase type-1 alpha isoform X2 [K00889; EC 2.7.1.68]
* DGKH (130019252): (RefSeq) diacylglycerol kinase eta isoform X1 [K00901; EC 2.7.1.107]
* DGKB (130027333): (RefSeq) diacylglycerol kinase beta isoform X1 [K00901; EC 2.7.1.107]
* DGKA (130029150): (RefSeq) diacylglycerol kinase alpha isoform X1 [K00901; EC 2.7.1.107]
* DGKG (130030173): (RefSeq) diacylglycerol kinase gamma isoform X1 [K00901; EC 2.7.1.107]
* DGKQ (130030262): (RefSeq) diacylglycerol kinase theta isoform X1 [K00901; EC 2.7.1.107]
* DGKD (130030542): (RefSeq) diacylglycerol kinase delta [K00901; EC 2.7.1.107]
* DGKI (130032312): (RefSeq) diacylglycerol kinase iota isoform X1 [K00901; EC 2.7.1.107]
* DGKE (130035584): (RefSeq) diacylglycerol kinase epsilon [K00901; EC 2.7.1.107]
* DGKK (130036713): (RefSeq) diacylglycerol kinase kappa [K00901; EC 2.7.1.107]
* DGKZ (130038978): (RefSeq) LOW QUALITY PROTEIN: diacylglycerol kinase zeta [K00901; EC 2.7.1.107]
* PIK3CA (130020125): (RefSeq) phosphatidylinositol 4,5-bisphosphate 3-kinase catalytic subunit alpha isoform [K00922; EC 2.7.1.153]
* PIK3CD (130020360): (RefSeq) phosphatidylinositol 4,5-bisphosphate 3-kinase catalytic subunit delta isoform isoform X1 [K00922; EC 2.7.1.153]
* PIK3CB (130030750): (RefSeq) phosphatidylinositol 4,5-bisphosphate 3-kinase catalytic subunit beta isoform [K00922; EC 2.7.1.153]
* PCYT1A (130035339): (RefSeq) choline-phosphate cytidylyltransferase A [K00968; EC 2.7.7.15]
* PCYT1B (130039344): (RefSeq) choline-phosphate cytidylyltransferase B isoform X1 [K00968; EC 2.7.7.15]
* CHPT1 (130023626): (RefSeq) cholinephosphotransferase 1 [K00994; EC 2.7.8.2]
* 130019922: phospholipid phosphatase 1-like [K01080; EC 3.1.3.4, 3.1.3.113, 3.1.3.114, 3.1.3.115]
* PLPP1 (130021323): (RefSeq) phospholipid phosphatase 1 isoform X1 [K01080; EC 3.1.3.4, 3.1.3.113, 3.1.3.114, 3.1.3.115]
* PLPP2 (130022126): (RefSeq) phospholipid phosphatase 2 isoform X1 [K01080; EC 3.1.3.4, 3.1.3.113, 3.1.3.114, 3.1.3.115]
* PLPP3 (130031056): (RefSeq) phospholipid phosphatase 3 [K01080; EC 3.1.3.4, 3.1.3.113, 3.1.3.114, 3.1.3.115]
* PLD1 (130020064): (RefSeq) phospholipase D1 isoform X1 [K01115; EC 3.1.4.4]
* PLD2 (130024264): (RefSeq) phospholipase D2 [K01115; EC 3.1.4.4]
* PLCG1 (130030466): (RefSeq) 1-phosphatidylinositol 4,5-bisphosphate phosphodiesterase gamma-1 isoform X1 [K01116; EC 3.1.4.11]
* PIK3R1 (130021713): (RefSeq) phosphatidylinositol 3-kinase regulatory subunit alpha isoform X1 [K02649]
* PIK3R2 (130028969): (RefSeq) phosphatidylinositol 3-kinase regulatory subunit beta [K02649]
* PIK3R3 (130039072): (RefSeq) phosphatidylinositol 3-kinase regulatory subunit gamma [K02649]
* PRKCA (130035553): (RefSeq) protein kinase C alpha type [K02677; EC 2.7.11.13]
* HRAS (130039909): GTPase HRas isoform X1 [K02833]
* SOS1 (130038759): son of sevenless homolog 1 isoform X1 [K03099]
* SOS2 (130041980): son of sevenless homolog 2 isoform X1 [K03099]
* EGF (130025976): epidermal growth factor [K04357]
* PDGFA (130036457): platelet-derived growth factor subunit A [K04359]
* EGFR (130045209): (RefSeq) epidermal growth factor receptor isoform X1 [K04361; EC 2.7.10.1]
* PDGFRA (130020701): (RefSeq) platelet-derived growth factor receptor alpha [K04363; EC 2.7.10.1]
* GRB2 (130045178): growth factor receptor-bound protein 2 [K04364]
* RAF1 (130037521): RAF proto-oncogene serine/threonine-protein kinase isoform X1 [K04366; EC 2.7.11.1]
* MAP2K1 (130035238): dual specificity mitogen-activated protein kinase kinase 1 isoform X1 [K04368; EC 2.7.12.2]
* MAP2K2 (130028914): (RefSeq) dual specificity mitogen-activated protein kinase kinase 2 [K04369; EC 2.7.12.2]
* MAPK1 (130029757): mitogen-activated protein kinase 1 [K04371; EC 2.7.11.24]
* MAPK3 (130045948): mitogen-activated protein kinase 3 isoform X1 [K04371; EC 2.7.11.24]
* FOS (130041287): (RefSeq) protein c-Fos [K04379]
* 130029695: ras-related C3 botulinum toxin substrate 1-like [K04392]
* RAC1 (130036647): (RefSeq) ras-related C3 botulinum toxin substrate 1 [K04392]
* MAPK10 (130020584): (RefSeq) mitogen-activated protein kinase 10 isoform X1 [K04440; EC 2.7.11.24]
* MAPK9 (130024883): (RefSeq) mitogen-activated protein kinase 9 isoform X1 [K04440; EC 2.7.11.24]
* TMPRSS12 (130029124): (RefSeq) LOW QUALITY PROTEIN: transmembrane protease serine 12 [K04440; EC 2.7.11.24]
* MAPK8 (130038554): (RefSeq) mitogen-activated protein kinase 8 isoform X1 [K04440; EC 2.7.11.24]
* JUN (130031088): transcription factor AP-1 [K04448]
* AKT3 (130016552): (RefSeq) RAC-gamma serine\/threonine-protein kinase isoform X1 [K04456; EC 2.7.11.1]
* AKT1 (130023234): (RefSeq) RAC-alpha serine\/threonine-protein kinase [K04456; EC 2.7.11.1]
* AKT2 (130043398): (RefSeq) RAC-beta serine\/threonine-protein kinase [K04456; EC 2.7.11.1]
* SP1 (130029194): transcription factor Sp1 [K04684]
* RPS6KB1 (130035110): (RefSeq) ribosomal protein S6 kinase beta-1 isoform X1 [K04688; EC 2.7.11.1]
* RPS6KB2 (130040054): (RefSeq) ribosomal protein S6 kinase beta-2 isoform X1 [K04688; EC 2.7.11.1]
* PDGFRB (130032943): (RefSeq) platelet-derived growth factor receptor beta [K05089; EC 2.7.10.1]
* PDGFD (130024334): platelet derived growth factor C/D [K05450]
* PDGFC (130028265): platelet derived growth factor C/D [K05450]
* WAS (130036756): (RefSeq) actin nucleation-promoting factor WAS [K05747]
* WASF2 (130031349): WAS protein family, member 2 [K05748]
* WASF1 (130033455): WAS protein family, member 1 [K05753]
* WASF3 (130018037): WAS protein family, member 3 [K06083]
* LYPLA1 (130019178): (RefSeq) acyl-protein thioesterase 1 [K06128; EC 3.1.1.5]
* PDPK1 (130042951): (RefSeq) 3-phosphoinositide-dependent protein kinase 1 [K06276; EC 2.7.11.1]
* MTOR (130020247): (RefSeq) serine/threonine-protein kinase mTOR [K07203; EC 2.7.11.1]
* EIF4EBP1 (130026176): eukaryotic translation initiation factor 4E binding protein 1 [K07205]
* TSC1 (130040808): tuberous sclerosis 1 [K07206]
* TSC2 (130042936): tuberous sclerosis 2 [K07207]
* RHEB (130042654): (RefSeq) GTP-binding protein Rheb [K07208]
* KRAS (130042439): GTPase KRas isoform X1 [K07827]
* NRAS (130015763): GTPase NRas [K07828]
* RAC2 (130044849): (RefSeq) ras-related C3 botulinum toxin substrate 2 [K07860]
* RAC3 (130024916): (RefSeq) ras-related C3 botulinum toxin substrate 3 isoform X1 [K07861]
* 130034641: MFS transporter, OCT family, solute carrier family 22 (organic cation transporter), member 1 [K08198]
* SLC22A2 (130034633): MFS transporter, OCT family, solute carrier family 22 (organic cation transporter), member 2 [K08199]
* SLC22A3 (130034555): MFS transporter, OCT family, solute carrier family 22 (organic cation transporter), member 3 [K08200]
* SLC22A4 (130033132): MFS transporter, OCT family, solute carrier family 22 (organic cation transporter), member 4/5/21 [K08202]
* SLC22A5 (130033134): MFS transporter, OCT family, solute carrier family 22 (organic cation transporter), member 4/5/21 [K08202]
* HIF1A (130041149): hypoxia-inducible factor 1 alpha [K08268]
* RALGDS (130040809): ral guanine nucleotide dissociation stimulator [K08732]
* CHKB (130016366): (RefSeq) choline\/ethanolamine kinase [K14156; EC 2.7.1.32, 2.7.1.82]
* CHKA (130039751): (RefSeq) choline kinase alpha isoform X1 [K14156; EC 2.7.1.32, 2.7.1.82]
* SLC5A7 (130035933): solute carrier family 5 (high affinity choline transporter), member 7 [K14387]
* SLC44A3 (130015803): solute carrier family 44 (choline transporter-like protein), member 3 [K15282]
* SLC44A2 (130028989): solute carrier family 44 (choline transporter-like protein), member 2/4/5 [K15377]
* SLC44A5 (130031734): solute carrier family 44 (choline transporter-like protein), member 2/4/5 [K15377]
* SLC44A4 (130035795): solute carrier family 44 (choline transporter-like protein), member 2/4/5 [K15377]
* PLA2G4A (130015876): (RefSeq) cytosolic phospholipase A2 [K16342; EC 3.1.1.4]
* PLA2G4B (130041731): (RefSeq) cytosolic phospholipase A2 beta [K16342; EC 3.1.1.4]
* PLA2G4D (130041733): (RefSeq) cytosolic phospholipase A2 delta [K16342; EC 3.1.1.4]
* PLA2G4F (130041736): (RefSeq) cytosolic phospholipase A2 zeta [K16342; EC 3.1.1.4]
* PLA2G4E (130041975): (RefSeq) cytosolic phospholipase A2 epsilon isoform X1 [K16342; EC 3.1.1.4]
* PDGFB (130044770): platelet-derived growth factor subunit B [K17386]
* GPCPD1 (130030093): (RefSeq) glycerophosphocholine phosphodiesterase GPCPD1 [K18695; EC 3.1.4.2]
* PRKCB (130045897): (RefSeq) protein kinase C beta type isoform X1 [K19662; EC 2.7.11.13]
* PRKCG (130043464): (RefSeq) protein kinase C gamma type [K19663; EC 2.7.11.13]

The pathway described above: Choline metabolism in cancer - Sorex fumeus (smoky shrew)
KEGG pathway sfum05231
Class: Human Diseases > Cancer: overview
